# Biotin metabolism - Oncorhynchus nerka (sockeye salmon)
KEGG pathway one00780
Organism: Oncorhynchus nerka (sockeye salmon) (Eukaryotes > Animals > Fishes > other Teleostei)
Genes are placed on KEGG's reference pathway by orthology. The organism may not use every step.
Class: Metabolism > Metabolism of cofactors and vitamins

Biotin (vitamin H or vitamin B7) is the essential cofactor of biotin-dependent carboxylases, such as pyruvate carboxylase and acetyl-CoA carboxylase. Mammals cannot synthesize biotin, while in bacteria, fungi, and plants it is synthesized from pimelate thioester through different pathways. In E. coli and many organisms, pimelate thioester is derived from malonyl-ACP. The pathway starts with the methylation to malonyl-ACP methyl ester, followed by the fatty acid chain elongation cycle to form pimeloyl-ACP methyl ester, which is then demethylated to form pimeloyl-ACP. Pimeloyl-ACP is converted to biotin through the final four steps in the biotin bicyclic ring assembly, which are conserved among biotin-producing organisms. In B. subtilis, biotin is derived from pimeloyl-ACP formed by oxidative cleavage of long-chain acyl-ACPs. Some bacteria synthesize biotin from pimeloyl-CoA derived from pimelate. Biotin is covalently attached to biotin-dependent carboxylase by biotin protein ligase, also known as holocarboxylase synthase in mammals, to form an active holocarboxylase. After degradation of the biotinylated carboxylase into biocytin, it is further degraded by biotinidase to release free biotin, which is recycled in holocarboxylase synthesis. Biotin is catabolized by beta-oxidation of the valeric acid side chain or oxidation of sulfur in the heterocyclic ring.

Reactions:
  Malonyl-[acp] methyl ester => 3-Ketoglutaryl-[acp] methyl ester. Malonyl-[acp] methyl ester + Malonyl-[acyl-carrier protein] <=> 3-Ketoglutaryl-[acp] methyl ester + CO2 + Acyl-carrier protein (R10115, EC 2.3.1.179). Catalysed by 3-oxoacyl-[acyl-carrier-protein] synthase II: oxsm (115129040).
  Glutaryl-[acp] methyl ester => 3-Ketopimeloyl-[acp] methyl ester. Glutaryl-[acp] methyl ester + Malonyl-[acyl-carrier protein] <=> 3-Ketopimeloyl-[acp] methyl ester + CO2 + Acyl-carrier protein (R10119, EC 2.3.1.179). Catalysed by 3-oxoacyl-[acyl-carrier-protein] synthase II: oxsm.
  Biotin => Biotinyl-5'-AMP. ATP + Biotin <=> Diphosphate + Biotinyl-5'-AMP (R01074, EC 6.3.4.10, 6.3.4.11, 6.3.4.15, 6.3.4.9). Catalysed by biotin---protein ligase: hlcs (115105454).
  Biotinyl-5'-AMP => Holo-[carboxylase]. Biotinyl-5'-AMP + Apo-[carboxylase] <=> AMP + Holo-[carboxylase] (R05145, EC 6.3.4.10, 6.3.4.11, 6.3.4.15, 6.3.4.9). Catalysed by biotin---protein ligase: hlcs.
  Biocytin => L-Lysine + Biotin. Biocytin + H2O <=> Biotin + L-Lysine (R01077, EC 3.5.1.12). Catalysed by biotinidase: 115132671.

Compounds on the reference map, across all species:
L-Lysine; Urea; Biotin; 7,8-Diaminononanoate; Pimeloyl-CoA; 8-Amino-7-oxononanoate; Malonyl-[acyl-carrier protein]; Biotinyl-CoA; Dethiobiotin; Pimelate; Biocytin; Biotinyl-5'-AMP; Holo-[carboxylase]; Malonyl-[acp] methyl ester; Pimeloyl-[acyl-carrier protein]; Pimeloyl-[acyl-carrier protein] methyl ester; 3-Ketoglutaryl-[acp] methyl ester; 3-Hydroxyglutaryl-[acp] methyl ester; Enoylglutaryl-[acp] methyl ester; Glutaryl-[acp] methyl ester; 3-Ketopimeloyl-[acp] methyl ester; 3-Hydroxypimeloyl-[acp] methyl ester; Enoylpimeloyl-[acp] methyl ester; Bisnorbiotin; Tetranorbiotin; Biotin sulfoxide; Biotin sulfone; Long-chain acyl-[acyl-carrier protein]; 8-Amino-7-(carboxyamino)nonanoate

Related pathways:
  Fatty acid biosynthesis; Lysine degradation
